Organism: Acidaminococcus fermentans DSM 20731. Proteins placed by automatic annotation (unreviewed entries).

Sub-pathway: iminoaspartate from L-aspartate (oxidase route)
Step 1 of 1: L-aspartate oxidase (EC 1.4.3.16). Genes: Acfer_0927 (D2RJR0)
  L-aspartate + O2 = iminosuccinate + H2O2 [RHEA:25876]

Sub-pathway: nicotinate D-ribonucleotide from nicotinate
Step 1 of 1: nicotinate phosphoribosyltransferase (EC 6.3.4.21). Genes: Acfer_0700 (D2RJ40)
  5-phospho-alpha-D-ribose 1-diphosphate + nicotinate + ATP + H2O = nicotinate beta-D-ribonucleotide + ADP + phosphate + diphosphate [RHEA:36163]

Sub-pathway: quinolinate from iminoaspartate
Step 1 of 1: quinolinate synthase (EC 2.5.1.72). Genes: Acfer_0926 (D2RJQ9)
  iminosuccinate + dihydroxyacetone phosphate = quinolinate + phosphate + 2 H2O + H(+) [RHEA:25888]

Sub-pathway: nicotinate D-ribonucleotide from quinolinate
Step 1 of 1: nicotinate-nucleotide diphosphorylase (carboxylating) (EC 2.4.2.19). Genes: Acfer_0928 (D2RJR1)
  nicotinate beta-D-ribonucleotide + CO2 + diphosphate = quinolinate + 5-phospho-alpha-D-ribose 1-diphosphate + 2 H(+) [RHEA:12733]

Sub-pathway: deamido-NAD(+) from nicotinate D-ribonucleotide
Step 1 of 1: nicotinate-nucleotide adenylyltransferase (EC 2.7.7.18). Genes: nadD (Acfer_0142, D2RNC4)
  nicotinate beta-D-ribonucleotide + ATP + H(+) = deamido-NAD(+) + diphosphate [RHEA:22860]

Sub-pathway: NAD(+) from deamido-NAD(+) (L-Gln route)
Step 1 of 1: NAD(+) synthase (glutamine-hydrolyzing) (EC 6.3.5.1). Genes: nadE (Acfer_1534, D2RLE0)
  deamido-NAD(+) + L-glutamine + ATP + H2O = L-glutamate + AMP + diphosphate + NAD(+) + H(+) [RHEA:24384]

Pathway: NAD(+) biosynthesis (cofactor biosynthesis) in Acidaminococcus fermentans DSM 20731.
